MapMan bin: Phytohormone action > abscisic acid > biosynthesis > xanthoxin oxidase (ABA2)
Species: Triticum dicoccoides
Database: MapMan bin assignment (PLAZA 5.0)
Identifier: 11.1.1.5
Parent bin: Phytohormone action > abscisic acid > biosynthesis

Genes assigned to this bin (2):
- LOC119303737 (zerumbone synthase-like)
- LOC119312419 (zerumbone synthase-like)
